Organism: Carpinus fangiana
Source: MapMan bin assignment (PLAZA 5.0)

Genes assigned to this bin (1):
- Cfa003117

MapMan bin: Chromatin organisation > post-translational histone modification > histone arginine methylation > histone methylase (PRMT1)
Identifier: 12.3.4.1
Parent bin: Chromatin organisation > post-translational histone modification > histone arginine methylation
